MapMan bin: Solute transport > carrier-mediated transport > MOP superfamily > lipid-linked oligosaccharide transporter (RFT)
Species: Digitaria exilis
Database: MapMan bin assignment (PLAZA 5.0)
Identifier: 24.2.4.2
Parent bin: Solute transport > carrier-mediated transport > MOP superfamily

Genes assigned to this bin (1):
- Dexi6B01G0009580
